Dioxin degradation - Mycolicibacillus parakoreensis
KEGG pathway mpak00621
Organism: Mycolicibacillus parakoreensis (Prokaryotes > Bacteria > Actinomycetota > Mycolicibacillus)
The steps and any description are KEGG's general ones. This genome's genes are matched to them by orthology.
Only part of this genome's gene assignments is listed here.
Class: Metabolism > Xenobiotics biodegradation and metabolism

Reactions
- 2-Hydroxy-2,4-pentadienoate => 4-Hydroxy-2-oxopentanoate. 2-Hydroxy-2,4-pentadienoate + H2O <=> 4-Hydroxy-2-oxopentanoate (R02601, EC 4.2.1.80). Catalysed by 2-keto-4-pentenoate hydratase: MIU77_02180.
- 4-Hydroxy-2-oxopentanoate => Pyruvate + Acetaldehyde. Acetaldehyde + Pyruvate <=> 4-Hydroxy-2-oxopentanoate (R00750, EC 4.1.3.39). Catalysed by 4-hydroxy 2-oxovalerate aldolase: dmpG (MIU77_02190).
- Acetaldehyde => Acetyl-CoA. Acetaldehyde + CoA + NAD+ <=> Acetyl-CoA + NADH + H+ (R00228, EC 1.2.1.10). Catalysed by acetaldehyde dehydrogenase: MIU77_02185.
